NAD(+) biosynthesis in Glaciecola punicea ACAM 611

Class: Cofactor biosynthesis. Proteins placed by automatic annotation (unreviewed entries).

Sub-pathway: iminoaspartate from L-aspartate (oxidase route)
Step 1 of 1: L-aspartate oxidase (EC 1.4.3.16). Genes: nadB (GPUN_0303, H5T824)
  L-aspartate + O2 = iminosuccinate + H2O2 [RHEA:25876]

Sub-pathway: nicotinate D-ribonucleotide from nicotinate
Step 1 of 1: nicotinate phosphoribosyltransferase (EC 6.3.4.21). Genes: pncB (GPUN_1968, H5TCQ6)
  5-phospho-alpha-D-ribose 1-diphosphate + nicotinate + ATP + H2O = nicotinate beta-D-ribonucleotide + ADP + phosphate + diphosphate [RHEA:36163]

Sub-pathway: deamido-NAD(+) from nicotinate D-ribonucleotide
Step 1 of 1: nicotinate-nucleotide adenylyltransferase (EC 2.7.7.18). Genes: nadD (GPUN_1120, H5TAC3)
  nicotinate beta-D-ribonucleotide + ATP + H(+) = deamido-NAD(+) + diphosphate [RHEA:22860]

Sub-pathway: NAD(+) from deamido-NAD(+) (L-Gln route)
Step 1 of 1: NAD(+) synthase (glutamine-hydrolyzing) (EC 6.3.5.1). Genes: nadE (GPUN_1969, H5TCQ7)
  deamido-NAD(+) + L-glutamine + ATP + H2O = L-glutamate + AMP + diphosphate + NAD(+) + H(+) [RHEA:24384]

Sub-pathway: NAD(+) from deamido-NAD(+) (ammonia route)
Step 1 of 1: NAD(+) synthase (EC 6.3.1.5). Genes: nadE (GPUN_0296, H5T817)
  deamido-NAD(+) + NH4(+) + ATP = AMP + diphosphate + NAD(+) + H(+) [RHEA:21188]

Sub-pathway: quinolinate from L-kynurenine
Step 2 of 3: kynureninase (EC 3.7.1.3). Genes: kynU (GPUN_1348, H5TAZ5)
  3-hydroxy-L-kynurenine + H2O = 3-hydroxyanthranilate + L-alanine + H(+) [RHEA:25143]
  L-kynurenine + H2O = anthranilate + L-alanine + H(+) [RHEA:16813]

Sub-pathway: quinolinate from iminoaspartate
Step 1 of 1: quinolinate synthase (EC 2.5.1.72). Genes: nadA (GPUN_1576, H5TBL7)
  iminosuccinate + dihydroxyacetone phosphate = quinolinate + phosphate + 2 H2O + H(+) [RHEA:25888]

Not placed at a step:
Other members. Genes: nadC (GPUN_2296, H5TDN4)
